Cobalamin transport and metabolism - Candidatus Sulfidibacterium hydrothermale
KEGG pathway shyr04980
Organism: Candidatus Sulfidibacterium hydrothermale (Prokaryotes > Bacteria > Bacteroidota > Sulfidibacterium)
Derived from the reference map by orthology, which does not show that the pathway is active here.
Class: Organismal Systems > Digestive system

Interactions and regulation (reference wiring, genes placed by orthology):
- LA303_11940 [MMAB] activates Cob(II)alamin by binding.
- Cobamide coenzyme activates scpA/LA303_01630 [MUT].
- Cobamide coenzyme binds meaB.
- meaB binds scpA/LA303_01630 [MUT].

Genes:
- LA303_11940: cob(I)yrinic acid a,c-diamide adenosyltransferase [K00798; EC 2.5.1.17]
- meaB (LA303_02340): methylmalonyl Co-A mutase-associated GTPase MeaB [K07588; EC 3.6.5.-]
- LA303_01630: methylmalonyl-CoA mutase subunit beta [K01847; EC 5.4.99.2]
- scpA (LA303_01635): methylmalonyl-CoA mutase [K01847; EC 5.4.99.2]
- metH (LA303_00525): methionine synthase [K00548; EC 2.1.1.13]
